Cell cycle organisation > cytokinesis > phragmoplast microtubule organization > microtubule-based motor protein (Kinesin-10)
Oryza alta, MapMan bin assignment (PLAZA 5.0)

Identifier: 13.4.3.4
Parent bin: Cell cycle organisation > cytokinesis > phragmoplast microtubule organization

Genes assigned to this bin (2):
- GWHGAZTO021368
- GWHGAZTO072978
